One subsystem of KBase model GCF_000316665.1, a genome-scale metabolic model of Rivularia sp. PCC 7116: 5 reactions and 8 genes.
The model file names no subsystems; reactions are grouped by the subsystem or pathway that their identifiers have in BiGG, VMH, KEGG or MetaCyc, so a group may be only a fragment of its pathway.

- NAD + CoA + 3-Oxopropanoate <=> NADH + CO2 + Acetyl-CoA in the cytosol. 3-Oxopropanoate:NAD+ oxidoreductase (decarboxylating, CoA-acetylating) (EC 1.2.1.18, 1.2.1.27), encoded by RIV7116_RS25570.
- 3-Hydroxypropanoyl-CoA <=> H2O + Acrylyl-CoA in the cytosol. 3-Hydroxypropionyl-CoA hydro-lyase (EC 4.2.1.116, 4.2.1.17), encoded by RIV7116_RS05595.
- L-Aspartate + H+ => CO2 + beta-Alanine in the cytosol. L-aspartate 1-carboxy-lyase (beta-alanine-forming) (EC 4.1.1.11, 4.1.1.15), encoded by RIV7116_RS05390.
- NADH + 2 H+ + beta-Alanine <=> H2O + NAD + 3-Aminopropanal in the cytosol. 3-aminopropanal:NAD+ oxidoreductase (EC 1.2.1.-, 1.2.1.19, 1.2.1.3), encoded by RIV7116_RS03060 and RIV7116_RS27700 and RIV7116_RS27640 and RIV7116_RS14305.
- ATP + beta-Alanine + Pantoate => PPi + AMP + 2 H+ + PAN in the cytosol. (R)-Pantoate:beta-alanine ligase (AMP-forming) (EC 6.3.2.1), encoded by RIV7116_RS13135.

Genes: RIV7116_RS25570, RIV7116_RS05595, RIV7116_RS05390, RIV7116_RS03060, RIV7116_RS27700, RIV7116_RS27640, RIV7116_RS14305, RIV7116_RS13135

Subsystem: beta-Alanine metabolism